GMP biosynthesis in Thermosulfurimonas dismutans

Class: Purine metabolism. Proteins placed by automatic annotation (unreviewed entries).

Sub-pathway: GMP from XMP (L-Gln route)
Step 1 of 1: GMP synthase (glutamine-hydrolyzing) (EC 6.3.5.2). Genes: guaA (TDIS_1346, A0A179D3E0)
  XMP + L-glutamine + ATP + H2O = GMP + L-glutamate + AMP + diphosphate + 2 H(+) [RHEA:11680]
